Organism: Oryza barthii
Source: ObarthiiCyc enzyme list, placed on PMN pathways by enzyme name (computationally predicted pathway/genome database)

Reactions in order:
1. (+)-dihydrokaempferol + NADPH + dioxygen => (+)-taxifolin + NADP+ + H2O (EC 1.14.13.21)
   enzyme: flavonoid 3'-monooxygenase, encoded by OBART03G02740, OBART11G13630, OBART06G06570, OBART03G27760, OBART08G17080, OBART08G22600, OBART09G02750, OBART09G02770, OBART09G11770, OBART09G11790, OBART09G11800, OBART10G05550, OBART10G05570
2. (2S)-eriodictyol + dioxygen + 2-oxoglutarate => (+)-taxifolin + CO2 + succinate (EC 1.14.11.9)
   no enzyme is linked to this step in the database
3. (+)-taxifolin + NADPH + 2 H+ => (2R,3S,4S)-leucocyanidin + NADP+ (EC 1.1.1.219)
   enzyme: dihydroflavonol 4-reductase, encoded by OBART06G23020, OBART06G25020, OBART01G23740, OBART07G21240, OBART07G21280, OBART01G45960
   follows step 1
4. (+)-dihydrokaempferol + NADPH + H+ => (2R,3S,4S)-leucopelargonidin + NADP+ (EC 1.1.1.219)
   no enzyme is linked to this step in the database

Genes (19): OBART03G02740, OBART11G13630, OBART06G06570, OBART03G27760, OBART08G17080, OBART08G22600, OBART09G02750, OBART09G02770, OBART09G11770, OBART09G11790, OBART09G11800, OBART10G05550, OBART10G05570, OBART06G23020, OBART06G25020, OBART01G23740, OBART07G21240, OBART07G21280, OBART01G45960

This is the pathway leucopelargonidin and leucocyanidin biosynthesis

Identifier: PWY1F-823
Pathway class: Leucoanthocyanidin (flavan-3,4-diols) Biosynthesis
Linked pathways: proanthocyanidins biosynthesis from flavanols -> anthocyanin biosynthesis; (2R,3S,4S)-leucocyanidin -> proanthocyanidins biosynthesis from flavanols -> anthocyanin biosynthesis; (2R,3S,4S)-leucopelargonidin -> proanthocyanidins biosynthesis from flavanols -> anthocyanin biosynthesis; (+)-dihydrokaempferol -> flavonoid biosynthesis; (2S)-naringenin -> flavonoid biosynthesis
Evidence in the reference record: experimental
References: PMID 12828368, 12435592, 15720617, 11402179, 11287230, 10504566, 10536025, 8223617, 8685272, 11030432

Summary (from the reference record of this pathway):
General background: Leucoanthocyanidins such as leucopelargonidin and leucocyanidin are colorless intermediates in the biosynthetic course to build up the corresponding colored anthocyanins (anthocyanin biosynthesis) [PMID 12828368]. Leucoanthocyanidins are compounds at a branch-point embedded in that metabolic sequence. They either can be oxidized to form anthocyanins or can be reduced to serve as precursors for catechins and proanthocyanins (proanthocyanidins biosynthesis from flavanols) [PMID 12435592] [PMID 15720617]. As such leucoanthocyanidins represent an important regulatory point to feed a range of flavonoid subclasses of diverse biological properties [PMID 11402179]. Flavonoids are extensively modified by a number of reactions such as hydroxylation, methylation, glycosylation and acylation. The hydroxylation of the flavonoid B-ring at the 3',4' or 5' position leads to a variety of flavonoids contributing to different colors of flowers and seeds [PMID 11287230]. The monohydroxylated leucopelargonidin and the dihydroxylated leucocyanidin give rise to anthocyanins adding red/pink colors to a broad variety of plants, including Arabidopsis thaliana [PMID 10504566] [PMID 10536025]. About the pathway: Leucopelargonidin and leucocyanidin derive from dihydrokaempferol and dihydroquercetin, respectively which, in turn are either formed by a Fe2+/oxoglutarate-dependent hydroxylation of naringenin to generate dihydrokaempferol and eriodictyol to make dihydroquercetin [PMID 8223617] [PMID 8685272] or a cytochrome P450-dependent monooxygenase (flavonoid 3'hydroxylase) which hydroxylates dihydrokaempferol to form dihydroquercetin [PMID 11030432]. The discernible step in the biosynthetic route towards leucoanthocyanidins is the stereospecific reduction of (2R,3R)-dihydroflavonols carried out by dihydroflavonol 4-reductase. The enzyme exhibits a pronounced substrate specificity which determines a visible pattern of anthocyanins, catechins and proanthocyanidins indicative for certain species [PMID 12435592]. The lack of the B-ring modifying enzyme flavonoid 3',5'-hydroxylase catalyzing the formation of 3',4',5'-pentahydroxylated compounds and derivatives thereof (e.g. dihydromyricetin) in Arabidopsis [PMID 10536025] prevents the biosynthesis of the glucosylated anthocyanidins delphinidin, petunidin and malvidin, contributing to the blue/violet colors in plants (compare leucodelphinidin biosynthesis).
